A KEGG organism pathway
Organism: Fontisphaera persica (Prokaryotes > Bacteria > Verrucomicrobiota > Fontisphaera)
Projected from a reference pathway through KEGG orthologs, so not all of it need apply to this organism.

Genes:
  NXS98_13830: peptidylprolyl isomerase [K03767; EC 5.2.1.8]

This pathway is Viral life cycle - HIV-1 - Fontisphaera persica.
KEGG pathway fpes03250
Class: Genetic Information Processing > Information processing in viruses
